Lyases: carbon-sulfur lyases (EC 4.4) in the metabolic network seed_Seed176299_3 of Agrobacterium fabrum (strain C58 / ATCC 33970) (Agrobacterium tumefaciens (strain C58))

- (R)-S-Lactoylglutathione methylglyoxal-lyase (isomerizing) (rxn01834): (R)-S-lactoylglutathione <=> methylglyoxal + glutathione [cytoplasm]. Genes: peg.2290 or peg.163. EC 4.4.1.5
- Cystathionine L-homocysteine-lyase (deaminating) (rxn00950): D-cystathionine + H2O => L-homocysteine + pyruvate + NH4(+) [cytoplasm]. Genes: peg.2626. EC 4.4.1.8
- L-Cysteine hydrogen-sulfide-lyase (deaminating; pyruvate-forming) (rxn00566): L-cysteine + H2O => hydrogen sulfide + H(+) + pyruvate + NH4(+) [cytoplasm]. Genes: peg.2626. EC 4.4.1.28, 4.4.1.1, 4.4.1.13, 4.1.99.1
